Organism: Fimbriimonas ginsengisoli Gsoil 348 GSoil 348, genome GCF_000724625.1 (Other_Bacteria); 9 of 10 orthologous groups of one pathway present.

- PyrB, Asparta (COG0540; Hte carbamoyltransferase, catalytic subunit): OP10G_RS09085 (WP_025226203.1, 314 aa)
- AllB, Dihydroorotase (COG0044; EC 3.5.2.3): OP10G_RS09100 (WP_025226200.1, 439 aa), OP10G_RS17580 (WP_038473300.1, 441 aa)
- PyrD, Dihydroorotate dehydrogenase (COG0167; EC 1.3.5.2): OP10G_RS09130 (WP_025226194.1, 344 aa)
- PyrE, Orotate phosphoribosyltransferase (COG0461; EC 2.4.2.10): OP10G_RS19350 (WP_038473416.1, 192 aa)
- PyrF, Orotidine-5'-phosphate decarboxylase (COG0284; EC 4.1.1.23): OP10G_RS14610 (WP_025229694.1, 232 aa)
- Adk, Adenylate kinase (COG0563; EC 2.7.4.3): OP10G_RS02935 (WP_025227375.1, 217 aa), OP10G_RS06200 (WP_025226752.1, 184 aa)
- PyrH, Uridylate kinase (COG0528; EC 2.7.4.22): OP10G_RS18305 (WP_265101632.1, 232 aa)
- Ndk, Nucleoside diphosphate kinase (COG0105; EC 2.7.4.6): OP10G_RS09415 (WP_227625097.1, 138 aa)
- PyrG, CTP synthase (UTP-ammonia lyase) (COG0504; EC 6.3.4.2): OP10G_RS08340 (WP_025226346.1, 540 aa)
Not found in this genome: PyrC (COG0418)

Pathway or system: Pyrimidine biosynthesis.
